One subsystem of 1202713.3 (emmamglass/ProbioticsAndWomensHealth), a genome-scale metabolic model of Paenalcaligenes suwonensis: 4 reactions and 2 genes.
The model file names no subsystems; reactions are grouped by the subsystem or pathway that their identifiers have in BiGG, VMH, KEGG or MetaCyc, so a group may be only a fragment of its pathway.
The model names genes by KEGG entries, such as mmed:Mame_02196. These are probably homologs, not this organism's own genes.

1. Glycochenodeoxycholate amidohydrolase, EC 3.5.1.24
   Glycochenodeoxycholate + H2O <=> Chenodiol + Glycine  (cytosol)
   Genes: mmed:Mame_02196 or aaqu:D3M96_12145

2. Glycocholate amidohydrolase, EC 3.5.1.24
   Glycocholate + H2O <=> Cholate + Glycine  (cytosol)
   Genes: mmed:Mame_02196 or aaqu:D3M96_12145

3. Taurocholate amidohydrolase, EC 3.5.1.24
   Taurocholate + H2O <=> Taurine + Cholate  (cytosol)
   Genes: mmed:Mame_02196 or aaqu:D3M96_12145

4. chenodeoxycholoyltaurine amidohydrolase, EC 3.5.1.24, 3.5.1.74
   Taurochenodeoxycholate + H2O <=> Taurine + Chenodiol  (cytosol)
   Genes: mmed:Mame_02196 or aaqu:D3M96_12145

Subsystem: Primary bile acid biosynthesis